MapMan bin: Vesicle trafficking > post-Golgi trafficking > clathrin coated vesicle (CCV) machinery > AP-2 cargo adaptor complex > large subunit alpha (AP2A)
Species: Actinidia chinensis
Database: MapMan bin assignment (PLAZA 5.0)
Identifier: 22.3.1.3.1
Parent bin: Vesicle trafficking > post-Golgi trafficking > clathrin coated vesicle (CCV) machinery > AP-2 cargo adaptor complex

Genes assigned to this bin (3):
- Actinidia03683
- Actinidia07205
- Actinidia24174
